Glycerol degradation via glycerol kinase pathway in Rothia amarae

Class: Polyol metabolism. Proteins placed by automatic annotation (unreviewed entries).

Sub-pathway: sn-glycerol 3-phosphate from glycerol
Step 1 of 1: glycerol kinase (EC 2.7.1.30). Genes: glpK (IDM48_07425, A0A7H2BHU4)
  glycerol + ATP = sn-glycerol 3-phosphate + ADP + H(+) [RHEA:21644]
